FAD biosynthesis in Sporosarcina ureilytica

Class: Cofactor biosynthesis. Proteins placed by automatic annotation (unreviewed entries).

Sub-pathway: FAD from FMN
Step 1 of 1: FAD synthase (EC 2.7.7.2). Genes: BI350_00175 (A0A1D8JBX4)
  FMN + ATP + H(+) = FAD + diphosphate [RHEA:17237]
